Pathway: Oxidative phosphorylation - Candidatus Saccharibacteria bacterium RAAC3_TM7_1
KEGG pathway sbe00190
Organism: Candidatus Saccharibacteria bacterium RAAC3_TM7_1 (Prokaryotes > Bacteria > Bacteria incertae sedis > unclassified Saccharibacteria)
Derived from the reference map by orthology, which does not show that the pathway is active here.
Class: Metabolism > Energy metabolism

## Genes
RAAC3_TM7C01G0800: NADH dehydrogenase Ndh [K03885; EC 1.6.5.9]
cyoE (RAAC3_TM7C01G0801): protoheme IX farnesyltransferase [K02257; EC 2.5.1.141]
cyoD (RAAC3_TM7C01G0802): cytochrome O ubiquinol oxidase chain IV cyoD [K02300]
cyoC (RAAC3_TM7C01G0805): cytochrome o ubiquinol oxidase, subunit III [K02299]
RAAC3_TM7C01G0806: hypothetical protein [K02298; EC 7.1.1.3]
RAAC3_TM7C01G0807: Ubiquinol oxidase subunit 2 [K02297; EC 7.1.1.3]
RAAC3_TM7C01G0684: ATP synthase subunit alpha [K02111; EC 7.1.2.2, 7.2.2.1]
RAAC3_TM7C01G0687: ATP synthase subunit beta [K02112; EC 7.1.2.2, 7.2.2.1]
RAAC3_TM7C01G0686: ATP synthase gamma chain [K02115]
RAAC3_TM7C01G0683: ATP synthase F1, delta subunit [K02113]
RAAC3_TM7C01G0688: ATP synthase epsilon chain [K02114]
RAAC3_TM7C01G0680: ATP synthase subunit a [K02108]
RAAC3_TM7C01G0682: ATP synthase subunit b [K02109]
RAAC3_TM7C01G0681: H+-transporting two-sector ATPase, C subunit [K02110]
RAAC3_TM7C01G0870: Inorganic pyrophosphatase [K01507; EC 3.6.1.1]

## Modules complete in this genome
Cytochrome o ubiquinol oxidase (M00417)
F-type ATPase, prokaryotes and chloroplasts (M00157)
